Organism: Mycolicibacterium pulveris. Proteins placed by automatic annotation (unreviewed entries).

Sub-pathway: N(2)-acetyl-L-ornithine from L-glutamate
Step 1 of 4: amino-acid N-acetyltransferase (EC 2.3.1.1); glutamate N-acetyltransferase (EC 2.3.1.35). Genes: argJ (MPUL_49410, A0A7I7USC9)
  L-glutamate + acetyl-CoA = N-acetyl-L-glutamate + CoA + H(+) [RHEA:24292]
  N(2)-acetyl-L-ornithine + L-glutamate = N-acetyl-L-glutamate + L-ornithine [RHEA:15349]
Step 2 of 4: acetylglutamate kinase (EC 2.7.2.8). Genes: argB (MPUL_49400, A0A7I7UQP7)
  N-acetyl-L-glutamate + ATP = N-acetyl-L-glutamyl 5-phosphate + ADP [RHEA:14629]
Step 3 of 4: N-acetyl-gamma-glutamyl-phosphate reductase (EC 1.2.1.38). Genes: argC (MPUL_49420, A0A7I7UQL5)
  N-acetyl-L-glutamate 5-semialdehyde + phosphate + NADP(+) = N-acetyl-L-glutamyl 5-phosphate + NADPH + H(+) [RHEA:21588]
Step 4 of 4: acetylornithine transaminase (EC 2.6.1.11). Genes: argD (MPUL_49390, A0A7I7USL1)
  N(2)-acetyl-L-ornithine + 2-oxoglutarate = N-acetyl-L-glutamate 5-semialdehyde + L-glutamate [RHEA:18049]

Sub-pathway: carbamoyl phosphate from bicarbonate
Step 1 of 1: carbamoyl-phosphate synthase (glutamine-hydrolyzing) (EC 6.3.5.5). Genes: carA (MPUL_51600, A0A7I7URB4)
  hydrogencarbonate + L-glutamine + 2 ATP + H2O = carbamoyl phosphate + L-glutamate + 2 ADP + phosphate + 2 H(+) [RHEA:18633]
  L-glutamine + H2O = L-glutamate + NH4(+) [RHEA:15889]
Step 1 of 1: carbamoyl-phosphate synthase (glutamine-hydrolyzing) (EC 6.3.5.5); carbamoyl-phosphate synthase (ammonia) (EC 6.3.4.16). Genes: carB (MPUL_51590, A0A7I7UTF5)
  hydrogencarbonate + L-glutamine + 2 ATP + H2O = carbamoyl phosphate + L-glutamate + 2 ADP + phosphate + 2 H(+) [RHEA:18633]
  hydrogencarbonate + NH4(+) + 2 ATP = carbamoyl phosphate + 2 ADP + phosphate + 2 H(+) [RHEA:18029]

Sub-pathway: L-arginine from L-ornithine and carbamoyl phosphate
Step 2 of 3: argininosuccinate synthase (EC 6.3.4.5). Genes: argG (MPUL_49360, A0A7I7UQS6)
  L-citrulline + L-aspartate + ATP = 2-(N(omega)-L-arginino)succinate + AMP + diphosphate + H(+) [RHEA:10932]
Step 3 of 3: argininosuccinate lyase (EC 4.3.2.1). Genes: argH (MPUL_49350, A0A7I7UR09)
  2-(N(omega)-L-arginino)succinate = fumarate + L-arginine [RHEA:24020]

Not placed at a step:
Other members. Genes: argR (MPUL_49370, A0A7I7UT40)

Pathway: L-arginine biosynthesis (amino-acid biosynthesis) in Mycolicibacterium pulveris.
